Organism: Thellungiella parvula
Source: PlantRegMap
Method: promoter motif matches that lie in conserved elements or pass the FunTFBS conservation filter

Targets with a functional binding site (FunTFBS) (66):
Tp1g20820, Tp7g27220, Tp3g29820, Tp6g06830, Tp5g17100, Tp1g12670, Tp7g32460, Tp1g22990, Tp1g21170, Tp4g28410, Tp4g26550, Tp7g33860, Tp2g30080, Tp7g36950, Tp1g29900, Tp6g00520, Tp1g24710, Tp4g22120, Tp6g16130, Tp5g23850, Tp6g15030, Tp2g08920, Tp6g07130, Tp2g13570, Tp6g31080,
Tp1g26040, Tp1g34830, Tp1g28220, Tp2g26760, Tp1g14040, Tp4g27610, Tp7g36720, Tp6g40470, Tp3g18410, Tp7g28430, Tp3g13150, Tp1g04990, Tp5g22310, Tp4g18860, Tp3g07430, Tp7g24330, Tp3g24920, Tp6g27610, Tp1g09460, Tp1g20220, Tp5g22740, Tp7g02350, Tp5g33320, Tp6g33290, Tp1g13510,
Tp4g12470, Tp4g13000, Tp7g32450, Tp5g27940, Tp7g24020, Tp5g33380, Tp5g04250, Tp3g06940, Tp3g09660, Tp6g36100, Tp7g27030, Tp6g25620, Tp3g00790, Tp3g15850, Tp1g20400, Tp3g24230

Targets with a motif in a conserved element (236):
Tp1g02090, Tp1g02850, Tp1g02860, Tp1g03620, Tp1g04030, Tp1g04470, Tp1g04750, Tp1g07910, Tp1g09080, Tp1g09290, Tp1g10330, Tp1g12950, Tp1g13200, Tp1g13270, Tp1g13610, Tp1g14100, Tp1g16080, Tp1g16350, Tp1g16590, Tp1g17680, Tp1g18340, Tp1g20040, Tp1g20130, Tp1g20450, Tp1g21740,
Tp1g24700, Tp1g24930, Tp1g25460, Tp1g25820, Tp1g27590, Tp1g28610, Tp1g34010, Tp1g35430, Tp1g41720, Tp2g00100, Tp2g00630, Tp2g01110, Tp2g02250, Tp2g03160, Tp2g04750, Tp2g05130, Tp2g07440, Tp2g09050, Tp2g10760, Tp2g11950, Tp2g12300, Tp2g12640, Tp2g12910, Tp2g13080, Tp2g13490,
Tp2g13890, Tp2g15790, Tp2g15800, Tp2g16750, Tp2g18980, Tp2g22180, Tp2g23590, Tp2g23980, Tp2g24680, Tp2g25800, Tp2g27630, Tp2g27700, Tp2g28500, Tp2g29010, Tp2g29920, Tp2g30640, Tp3g00370, Tp3g02780, Tp3g06880, Tp3g09640, Tp3g11390, Tp3g12570, Tp3g12840, Tp3g13320, Tp3g13440,
Tp3g13540, Tp3g14740, Tp3g17550, Tp3g17860, Tp3g17880, Tp3g18280, Tp3g18830, Tp3g19050, Tp3g20210, Tp3g24300, Tp3g30120, Tp3g31800, Tp3g32100, Tp3g32210, Tp3g32380, Tp3g32980, Tp4g01880, Tp4g02460, Tp4g04340, Tp4g05980, Tp4g08770, Tp4g10870, Tp4g11080, Tp4g11340, Tp4g11650,
Tp4g11860, Tp4g12630, Tp4g13220, Tp4g13630, Tp4g13760, Tp4g15290, Tp4g16360, Tp4g16370, Tp4g16990, Tp4g17030, Tp4g17480, Tp4g18120, Tp4g18190, Tp4g18270, Tp4g19380, Tp4g21110, Tp4g21130, Tp4g21910, Tp4g22410, Tp4g24380, Tp4g24700, Tp4g26730, Tp4g28080, Tp4g29280, Tp4g29930,
Tp5g01520, Tp5g02230, Tp5g02700, Tp5g03500, Tp5g05300, Tp5g05310, Tp5g05780, Tp5g06990, Tp5g07500, Tp5g08340, Tp5g08530, Tp5g08760, Tp5g08770, Tp5g10110, Tp5g10770, Tp5g10930, Tp5g12100, Tp5g12720, Tp5g15640, Tp5g21260, Tp5g22030, Tp5g24190, Tp5g24650, Tp5g24890, Tp5g25480,
Tp5g25850, Tp5g26670, Tp5g26790, Tp5g29050, Tp5g29680, Tp5g30340, Tp5g30550, Tp5g30850, Tp5g32070, Tp5g32910, Tp5g33160, Tp5g35100, Tp5g35120, Tp5g35160, Tp6g01990, Tp6g03480, Tp6g05810, Tp6g07300, Tp6g10130, Tp6g12030, Tp6g12050, Tp6g15170, Tp6g15180, Tp6g15620, Tp6g16610,
Tp6g17690, Tp6g17700, Tp6g18410, Tp6g18460, Tp6g18720, Tp6g19130, Tp6g19450, Tp6g19480, Tp6g19730, Tp6g19800, Tp6g20350, Tp6g22730, Tp6g23010, Tp6g23180, Tp6g23300, Tp6g24240, Tp6g25510, Tp6g25790, Tp6g27430, Tp6g27490, Tp6g27960, Tp6g28090, Tp6g29660, Tp6g30040, Tp6g30680,
Tp6g32400, Tp6g32750, Tp6g34310, Tp6g38290, Tp6g38610, Tp6g39450, Tp7g05520, Tp7g11250, Tp7g12490, Tp7g14230, Tp7g17080, Tp7g18200, Tp7g18510, Tp7g19040, Tp7g22230, Tp7g22360, Tp7g22940, Tp7g23250, Tp7g24030, Tp7g25130, Tp7g25390, Tp7g26690, Tp7g27630, Tp7g27640, Tp7g27760,
Tp7g30620, Tp7g30870, Tp7g31180, Tp7g31250, Tp7g32840, Tp7g33010, Tp7g34170, Tp7g35400, Tp7g35590, Tp7g37010, Tp7g37350

Regulon: Tp4g11650 targets
